IMP biosynthesis via de novo pathway in Decorospora gaudefroyi

Class: Purine metabolism. Proteins placed by automatic annotation (unreviewed entries).

Sub-pathway: IMP from 5-formamido-1-(5-phospho-D-ribosyl)imidazole-4-carboxamide
Step 1 of 1: IMP cyclohydrolase (EC 3.5.4.10); phosphoribosylaminoimidazolecarboxamide formyltransferase (EC 2.1.2.3). Genes: BDW02DRAFT_551577 (A0A6A5KCW6)
  IMP + H2O = 5-formamido-1-(5-phospho-D-ribosyl)imidazole-4-carboxamide [RHEA:18445]
  (6R)-10-formyltetrahydrofolate + 5-amino-1-(5-phospho-beta-D-ribosyl)imidazole-4-carboxamide = 5-formamido-1-(5-phospho-D-ribosyl)imidazole-4-carboxamide + (6S)-5,6,7,8-tetrahydrofolate [RHEA:22192]

Sub-pathway: N(1)-(5-phospho-D-ribosyl)glycinamide from 5-phospho-alpha-D-ribose 1-diphosphate
Step 1 of 2: amidophosphoribosyltransferase (EC 2.4.2.14). Genes: BDW02DRAFT_328232 (A0A6A5KB29)
  5-phospho-beta-D-ribosylamine + L-glutamate + diphosphate = 5-phospho-alpha-D-ribose 1-diphosphate + L-glutamine + H2O [RHEA:14905]

Sub-pathway: N(2)-formyl-N(1)-(5-phospho-D-ribosyl)glycinamide from N(1)-(5-phospho-D-ribosyl)glycinamide (10-formyl THF route)
Step 1 of 1: phosphoribosylglycinamide formyltransferase 1 (EC 2.1.2.2). Genes: BDW02DRAFT_505236 (A0A6A5K563)
  N(1)-(5-phospho-beta-D-ribosyl)glycinamide + (6R)-10-formyltetrahydrofolate = N(2)-formyl-N(1)-(5-phospho-beta-D-ribosyl)glycinamide + (6S)-5,6,7,8-tetrahydrofolate + H(+) [RHEA:15053]

Sub-pathway: 5-amino-1-(5-phospho-D-ribosyl)imidazole from N(2)-formyl-N(1)-(5-phospho-D-ribosyl)glycinamide
Step 1 of 2: phosphoribosylformylglycinamidine synthase (EC 6.3.5.3). Genes: BDW02DRAFT_573278 (A0A6A5K0G4)
  N(2)-formyl-N(1)-(5-phospho-beta-D-ribosyl)glycinamide + L-glutamine + ATP + H2O = 2-formamido-N(1)-(5-O-phospho-beta-D-ribosyl)acetamidine + L-glutamate + ADP + phosphate + H(+) [RHEA:17129]
Step 2 of 2: phosphoribosylformylglycinamidine cyclo-ligase (EC 6.3.3.1). Genes: BDW02DRAFT_595199 (A0A6A5KHW0)
  2-formamido-N(1)-(5-O-phospho-beta-D-ribosyl)acetamidine + ATP = 5-amino-1-(5-phospho-beta-D-ribosyl)imidazole + ADP + phosphate + H(+) [RHEA:23032]

Sub-pathway: 5-amino-1-(5-phospho-D-ribosyl)imidazole-4-carboxylate from 5-amino-1-(5-phospho-D-ribosyl)imidazole (carboxylase route)
Step 1 of 1: phosphoribosylaminoimidazole carboxylase (EC 4.1.1.21). Genes: BDW02DRAFT_569841 (A0A6A5KBR8)
  5-amino-1-(5-phospho-D-ribosyl)imidazole-4-carboxylate + H(+) = 5-amino-1-(5-phospho-beta-D-ribosyl)imidazole + CO2 [RHEA:10792]

Sub-pathway: 5-amino-1-(5-phospho-D-ribosyl)imidazole-4-carboxamide from 5-amino-1-(5-phospho-D-ribosyl)imidazole-4-carboxylate
Step 2 of 2: adenylosuccinate lyase (EC 4.3.2.2). Genes: BDW02DRAFT_569715 (A0A6A5KJV3)
  N(6)-(1,2-dicarboxyethyl)-AMP = fumarate + AMP [RHEA:16853]
  (2S)-2-[5-amino-1-(5-phospho-beta-D-ribosyl)imidazole-4-carboxamido]succinate = 5-amino-1-(5-phospho-beta-D-ribosyl)imidazole-4-carboxamide + fumarate [RHEA:23920]

Not placed at a step:
Member: homoserine kinase (EC 2.7.1.39). Genes: BDW02DRAFT_568977 (A0A6A5KEM8)
  L-homoserine + ATP = O-phospho-L-homoserine + ADP + H(+) [RHEA:13985]
Other members. Genes: BDW02DRAFT_559607 (A0A6A5JYW1)
